Organism: Echinochloa crus-galli

Inferred computationally, by protein orthology, from the curated rice pathway; names of forms and residue numbers follow that pathway's proteins.

Steps:

Reaction 1: GDP-mannose 4,6-dehydratase
Reaction: GDP-Man [cytosol] → H2O [cytosol] + GDP-4-dehydro-6-deoxy-D-mannose [cytoplasm]
Catalyst: GDP-mannose 4,6-dehydratase [Golgi membrane], GDP-mannose 4,6-dehydratase activity (EC 4.2.1.47)
Where:
  GDP-Man = GDP-alpha-D-mannose(2-)
  GDP-4-dehydro-6-deoxy-D-mannose = GDP-4-dehydro-6-deoxy-alpha-D-mannose
  GDP-mannose 4,6-dehydratase = any of Homologues of UDP-glucuronate 4-epimerase (LOC_OS09G32670.1), Homologues of NAD dependent epimerase/dehydratase family domain containing protein (LOC_OS04G52730.1), Homologues of GDP-mannose 4,6 dehydratase 2 (LOC_OS06G04620.1), Homologues of UDP-glucuronate 4-epimerase (LOC_OS02G54890.1), Homologues of NAD dependent epimerase/dehydratase family protein (LOC_OS08G03570.1), Homologues of NAD dependent epimerase/dehydratase family domain containing protein (LOC_OS03G16980.1), Homologues of UDP-glucuronate 4-epimerase (LOC_OS03G14540.1), Homologues of NAD dependent epimerase/dehydratase family protein (LOC_OS06G08810.1), Homologues of UEL-1, Homologues of NAD dependent epimerase/dehydratase family domain containing protein (LOC_OS03G17000.1), Homologues of dihydroflavonol-4-reductase (LOC_OS03G08624.1)
  Homologues of UDP-glucuronate 4-epimerase (LOC_OS09G32670.1) = any of scaffold53.438, scaffold16.302, scaffold29.246
  Homologues of NAD dependent epimerase/dehydratase family domain containing protein (LOC_OS04G52730.1) = any of scaffold87.356, scaffold36.820
  Homologues of GDP-mannose 4,6 dehydratase 2 (LOC_OS06G04620.1) = any of scaffold10.126, scaffold34.612
  Homologues of UDP-glucuronate 4-epimerase (LOC_OS02G54890.1) = any of scaffold287.81, scaffold223.199, scaffold174.129
  Homologues of NAD dependent epimerase/dehydratase family protein (LOC_OS08G03570.1) = any of scaffold22.294, scaffold404.28, scaffold74.112
  Homologues of NAD dependent epimerase/dehydratase family domain containing protein (LOC_OS03G16980.1) = any of scaffold40.292, scaffold140.143, scaffold22.112
  Homologues of UDP-glucuronate 4-epimerase (LOC_OS03G14540.1) = any of scaffold9.66, scaffold231.64, scaffold15.952
  Homologues of NAD dependent epimerase/dehydratase family protein (LOC_OS06G08810.1) = any of scaffold34.241, scaffold175.35
  Homologues of UEL-1 = any of scaffold66.8, scaffold63.469
  Homologues of NAD dependent epimerase/dehydratase family domain containing protein (LOC_OS03G17000.1) = any of scaffold140.142, scaffold40.294, scaffold22.113
  Homologues of dihydroflavonol-4-reductase (LOC_OS03G08624.1) = any of scaffold9.481, scaffold179.139, scaffold157.170, scaffold179.138, scaffold157.169
Leads on, in another pathway, to: GDP-L-fucose synthase

Participating genes (31): scaffold10.126, scaffold140.142, scaffold140.143, scaffold15.952, scaffold157.169, scaffold157.170, scaffold16.302, scaffold174.129, scaffold175.35, scaffold179.138, scaffold179.139, scaffold22.112, scaffold22.113, scaffold22.294, scaffold223.199, scaffold231.64, scaffold287.81, scaffold29.246, scaffold34.241, scaffold34.612, scaffold36.820, scaffold40.292, scaffold40.294, scaffold404.28, scaffold53.438, scaffold63.469, scaffold66.8, scaffold74.112, scaffold87.356, scaffold9.481, scaffold9.66

Pathway: GDP-D-rhamnose biosynthesis
Plant Reactome R-ECG-1119428

Part of: Carbohydrate metabolism